L-isoleucine biosynthesis in Rhodococcus spongiicola

Class: Amino-acid biosynthesis. Proteins placed by automatic annotation (unreviewed entries).

Sub-pathway: 2-oxobutanoate from L-threonine
Step 1 of 1: threonine ammonia-lyase (EC 4.3.1.19). Genes: ilvA (EF834_17095, A0A3S3CLG9)
  L-threonine = 2-oxobutanoate + NH4(+) [RHEA:22108]

Sub-pathway: L-isoleucine from 2-oxobutanoate
Step 1 of 4: acetolactate synthase (EC 2.2.1.6). Genes: ilvN (EF834_06765, A0A3S3ACC6), EF834_06760 (A0A3S3ZNI7), EF834_14345 (A0A438AT06)
  2 pyruvate + H(+) = (2S)-2-acetolactate + CO2 [RHEA:25249]
Step 2 of 4: ketol-acid reductoisomerase (NADP(+)) (EC 1.1.1.86); ketol-acid reductoisomerase [NAD(P)(+)] (EC 1.1.1.383). Genes: ilvC (EF834_06770, A0A3S3AHG8)
  (2R)-2,3-dihydroxy-3-methylbutanoate + NADP(+) = (2S)-2-acetolactate + NADPH + H(+) [RHEA:22068]
  (2R,3R)-2,3-dihydroxy-3-methylpentanoate + NADP(+) = (S)-2-ethyl-2-hydroxy-3-oxobutanoate + NADPH + H(+) [RHEA:13493]
Step 3 of 4: dihydroxy-acid dehydratase (EC 4.2.1.9). Genes: ilvD (EF834_06750, A0A438B177)
  (2R)-2,3-dihydroxy-3-methylbutanoate = 3-methyl-2-oxobutanoate + H2O [RHEA:24809]
  (2R,3R)-2,3-dihydroxy-3-methylpentanoate = (S)-3-methyl-2-oxopentanoate + H2O [RHEA:27694]
Step 3 of 4: dihydroxy-acid dehydratase (EC 4.2.1.9). Genes: ilvD (EF834_13310, A0A3S3DZK1)
  (2R,3R)-2,3-dihydroxy-3-methylpentanoate = (S)-3-methyl-2-oxopentanoate + H2O [RHEA:27694]
  (2R)-2,3-dihydroxy-3-methylbutanoate = 3-methyl-2-oxobutanoate + H2O [RHEA:24809]
Step 4 of 4: branched-chain-amino-acid transaminase (EC 2.6.1.42). Genes: EF834_08140 (A0A3S3BMS1)
  L-valine + 2-oxoglutarate = 3-methyl-2-oxobutanoate + L-glutamate [RHEA:24813]
  L-leucine + 2-oxoglutarate = 4-methyl-2-oxopentanoate + L-glutamate [RHEA:18321]
  L-isoleucine + 2-oxoglutarate = (S)-3-methyl-2-oxopentanoate + L-glutamate [RHEA:24801]
